Hexose metabolism in Leptotrombidium deliense

Class: Carbohydrate metabolism. Proteins placed by automatic annotation (unreviewed entries).

Member: aldose 1-epimerase (EC 5.1.3.3). Genes: B4U80_09672 (A0A443SDS5)
  alpha-D-glucose = beta-D-glucose [RHEA:10264]
  alpha-D-galactose = beta-D-galactose [RHEA:28675]
Member: hexokinase (EC 2.7.1.1); glucokinase (EC 2.7.1.2). Genes: B4U80_09428 (A0A443RV68), B4U80_02017 (A0A443RYT0)
  D-glucose + ATP = D-glucose 6-phosphate + ADP + H(+) [RHEA:17825]
  a D-hexose + ATP = a D-hexose 6-phosphate + ADP + H(+) [RHEA:22740]
Member: hexokinase (EC 2.7.1.1); glucokinase (EC 2.7.1.2). Genes: B4U80_01311 (A0A443S9G6), B4U80_08730 (A0A443SBB7)
  D-glucose + ATP = D-glucose 6-phosphate + ADP + H(+) [RHEA:17825]
  a D-hexose + ATP = a D-hexose 6-phosphate + ADP + H(+) [RHEA:22740]
  D-fructose + ATP = D-fructose 6-phosphate + ADP + H(+) [RHEA:16125]
Member: hexokinase (EC 2.7.1.1); glucokinase (EC 2.7.1.2). Genes: B4U80_00594 (A0A443SAU9)
  D-glucose + ATP = D-glucose 6-phosphate + ADP + H(+) [RHEA:17825]
  a D-hexose + ATP = a D-hexose 6-phosphate + ADP + H(+) [RHEA:22740]
  D-fructose + ATP = D-fructose 6-phosphate + ADP + H(+) [RHEA:16125]
  D-mannose + ATP = D-mannose 6-phosphate + ADP + H(+) [RHEA:11028]
